Protoheme biosynthesis in Arthrobacter subterraneus

Class: Porphyrin-containing compound metabolism. Proteins placed by automatic annotation (unreviewed entries).

Member: coproporphyrinogen III oxidase (coproporphyrin-forming) (EC 1.3.3.15). Genes: SAMN04488693_10192 (A0A1G8BXV6)
  coproporphyrinogen III + 3 O2 = coproporphyrin III + 3 H2O2 [RHEA:43436]
Member: coproporphyrin ferrochelatase (EC 4.99.1.9). Genes: cpfC (SAMN04488693_10190, A0A1G8BY48)
  Fe-coproporphyrin III + 2 H(+) = coproporphyrin III + Fe(2+) [RHEA:49572]
